Pathway: Ribosome - Bordetella flabilis
KEGG pathway bfz03010
Organism: Bordetella flabilis (Prokaryotes > Bacteria > Betaproteobacteria > Bordetella)
The steps and any description are KEGG's general ones. This genome's genes are matched to them by orthology.
Class: Genetic Information Processing > Translation

[Genes]
* BAU07_05875: 16S ribosomal RNA [K01977]
* BAU07_07865: 16S ribosomal RNA [K01977]
* BAU07_09320: 16S ribosomal RNA [K01977]
* BAU07_05890: 23S ribosomal RNA [K01980]
* BAU07_07880: 23S ribosomal RNA [K01980]
* BAU07_09335: 23S ribosomal RNA [K01980]
* rrf (BAU07_05895): 5S ribosomal RNA [K01985]
* rrf (BAU07_07885): 5S ribosomal RNA [K01985]
* rrf (BAU07_09340): 5S ribosomal RNA [K01985]
* BAU07_08305: 30S ribosomal protein S1 [K02945]
* BAU07_15110: 30S ribosomal protein S2 [K02967]
* BAU07_25665: 30S ribosomal protein S3 [K02982]
* BAU07_25555: 30S ribosomal protein S4 [K02986]
* BAU07_25595: 30S ribosomal protein S5 [K02988]
* BAU07_08925: 30S ribosomal protein S6 [K02990]
* BAU07_25715: 30S ribosomal protein S7 [K02992]
* BAU07_25610: 30S ribosomal protein S8 [K02994]
* BAU07_22660: 30S ribosomal protein S9 [K02996]
* BAU07_25700: 30S ribosomal protein S10 [K02946]
* BAU07_25560: 30S ribosomal protein S11 [K02948]
* BAU07_25720: 30S ribosomal protein S12 [K02950]
* BAU07_25565: 30S ribosomal protein S13 [K02952]
* BAU07_25615: 30S ribosomal protein S14 [K02954]
* BAU07_07305: 30S ribosomal protein S15 [K02956]
* BAU07_17410: 30S ribosomal protein S16 [K02959]
* BAU07_25650: 30S ribosomal protein S17 [K02961]
* BAU07_08935: 30S ribosomal protein S18 [K02963]
* BAU07_25675: 30S ribosomal protein S19 [K02965]
* BAU07_09795: 30S ribosomal protein S20 [K02968]
* BAU07_17310: 30S ribosomal protein S21 [K02970]
* BAU07_25810: 50S ribosomal protein L1 [K02863]
* BAU07_25680: 50S ribosomal protein L2 [K02886]
* BAU07_25695: 50S ribosomal protein L3 [K02906]
* BAU07_25690: 50S ribosomal protein L4 [K02926]
* BAU07_25620: 50S ribosomal protein L5 [K02931]
* BAU07_25605: 50S ribosomal protein L6 [K02933]
* BAU07_08940: 50S ribosomal protein L9 [K02939]
* BAU07_25805: 50S ribosomal protein L10 [K02864]
* BAU07_25815: 50S ribosomal protein L11 [K02867]
* BAU07_25800: 50S ribosomal protein L7/L12 [K02935]
* BAU07_22665: 50S ribosomal protein L13 [K02871]
* BAU07_25630: 50S ribosomal protein L14 [K02874]
* BAU07_25585: 50S ribosomal protein L15 [K02876]
* BAU07_25660: 50S ribosomal protein L16 [K02878]
* BAU07_25545: 50S ribosomal protein L17 [K02879]
* BAU07_25600: 50S ribosomal protein L18 [K02881]
* BAU07_08420: 50S ribosomal protein L19 [K02884]
* BAU07_16655: 50S ribosomal protein L20 [K02887]
* BAU07_01660: 50S ribosomal protein L21 [K02888]
* BAU07_25670: 50S ribosomal protein L22 [K02890]
* BAU07_25685: 50S ribosomal protein L23 [K02892]
* BAU07_25625: 50S ribosomal protein L24 [K02895]
* BAU07_02795: 50S ribosomal protein L25/general stress protein Ctc [K02897]
* BAU07_01655: 50S ribosomal protein L27 [K02899]
* BAU07_17815: 50S ribosomal protein L28 [K02902]
* BAU07_25655: 50S ribosomal protein L29 [K02904]
* BAU07_25590: 50S ribosomal protein L30 [K02907]
* BAU07_08505: 50S ribosomal protein L31 [K02909]
* BAU07_18265: 50S ribosomal protein L32 [K02911]
* BAU07_17820: 50S ribosomal protein L33 [K02913]
* BAU07_26040: 50S ribosomal protein L34 [K02914]
* BAU07_16660: 50S ribosomal protein L35 [K02916]
* BAU07_25570: 50S ribosomal protein L36 [K02919]
